Pathway: Purine metabolism - Campylobacter jejuni subsp. jejuni NCTC 11168 = ATCC 700819
KEGG pathway cje00230
Organism: Campylobacter jejuni subsp. jejuni NCTC 11168 = ATCC 700819 (Prokaryotes > Bacteria > Campylobacterota > Campylobacter)
Genes are placed on KEGG's reference pathway by orthology. The organism may not use every step.
Class: Metabolism > Nucleotide metabolism

Guanine ribonucleotide biosynthesis, IMP => GDP,GTP (module M00050, complete in this genome)
(1) IMP => Xanthosine 5'-phosphate. IMP + NAD+ + H2O <=> Xanthosine 5'-phosphate + NADH + H+ (R01130, EC 1.1.1.205). Catalysed by IMP dehydrogenase: guaB (Cj1058c).
(2) Xanthosine 5'-phosphate => GMP. ATP + Xanthosine 5'-phosphate + Ammonia <=> AMP + Diphosphate + GMP (R01230, EC 6.3.5.2). Catalysed by GMP synthase (glutamine-hydrolysing): guaA (Cj1248). Alternatively: ATP + Xanthosine 5'-phosphate + L-Glutamine + H2O <=> AMP + Diphosphate + GMP + L-Glutamate (R01231, EC 6.3.5.2). Catalysed by GMP synthase (glutamine-hydrolysing): guaA.
(3) GMP <=> GDP. ATP + GMP <=> ADP + GDP (R00332, EC 2.7.4.8). Catalysed by guanylate kinase: gmk (Cj1177c).
(4) GDP <=> GTP. ATP + GDP <=> ADP + GTP (R00330, EC 2.7.4.6). Catalysed by nucleoside-diphosphate kinase: ndk (Cj0332c).

Adenine ribonucleotide biosynthesis, IMP => ADP,ATP (module M00049, complete in this genome)
(1) IMP => N6-(1,2-Dicarboxyethyl)-AMP. GTP + IMP + L-Aspartate <=> GDP + Orthophosphate + N6-(1,2-Dicarboxyethyl)-AMP (R01135, EC 6.3.4.4). Catalysed by adenylosuccinate synthase: purA (Cj1498c).
(2) N6-(1,2-Dicarboxyethyl)-AMP => AMP. N6-(1,2-Dicarboxyethyl)-AMP <=> Fumarate + AMP (R01083, EC 4.3.2.2). Catalysed by adenylosuccinate lyase: purB (Cj0023).
(3) AMP <=> ADP. ATP + AMP <=> 2 ADP (R00127, EC 2.7.4.3). Catalysed by adenylate kinase: adk (Cj0639c).
(4) ADP <=> ATP. ATP + NDP <=> ADP + Nucleoside triphosphate (R00331, EC 2.7.4.6). Catalysed by nucleoside-diphosphate kinase: ndk.

Deoxyribonucleotide biosynthesis, ADP/GDP/CDP/UDP => dATP/dGTP/dCTP/dUTP (module M00053, complete in this genome)
(1) ADP => dADP. dADP + Thioredoxin disulfide + H2O <=> Thioredoxin + ADP (R02017, EC 1.17.4.1). Catalysed by ribonucleoside-diphosphate reductase alpha chain: nrdA (Cj0024); ribonucleoside-diphosphate reductase beta chain: nrdF (Cj0231c).
(2) dADP <=> dATP. ATP + dADP <=> ADP + dATP (R01137, EC 2.7.4.6). Catalysed by nucleoside-diphosphate kinase: ndk.
(3) New starting compound: GDP => dGDP. dGDP + Thioredoxin disulfide + H2O <=> GDP + Thioredoxin (R02019, EC 1.17.4.1). Catalysed by ribonucleoside-diphosphate reductase alpha chain: nrdA; ribonucleoside-diphosphate reductase beta chain: nrdF.
(4) dGDP <=> dGTP. ATP + dGDP <=> ADP + dGTP (R01857, EC 2.7.4.6). Catalysed by nucleoside-diphosphate kinase: ndk.
(5) New starting compound: CDP => dCDP. dCDP + Thioredoxin disulfide + H2O <=> Thioredoxin + CDP (R02024, EC 1.17.4.1). Catalysed by ribonucleoside-diphosphate reductase alpha chain: nrdA; ribonucleoside-diphosphate reductase beta chain: nrdF.
(6) dCDP => dCTP. ATP + dCDP <=> ADP + dCTP (R02326, EC 2.7.4.6). Catalysed by nucleoside-diphosphate kinase: ndk.
(7) New starting compound: UDP => dUDP. dUDP + Thioredoxin disulfide + H2O <=> Thioredoxin + UDP (R02018, EC 1.17.4.1). Catalysed by ribonucleoside-diphosphate reductase alpha chain: nrdA; ribonucleoside-diphosphate reductase beta chain: nrdF.
(8) dUDP => dUTP. ATP + dUDP <=> ADP + dUTP (R02331, EC 2.7.4.6). Catalysed by nucleoside-diphosphate kinase: ndk.

De novo purine biosynthesis, PRPP + glutamine => IMP (module M00048, partly present)
(1) 5-Phospho-alpha-D-ribose 1-diphosphate + L-Glutamine => 5-Phosphoribosylamine. 5-Phosphoribosylamine + Diphosphate + L-Glutamate <=> L-Glutamine + 5-Phospho-alpha-D-ribose 1-diphosphate + H2O (R01072, EC 2.4.2.14). Catalysed by amidophosphoribosyltransferase: purF (Cj0196c).
(2) 5-Phosphoribosylamine => 5'-Phosphoribosylglycinamide. ATP + 5-Phosphoribosylamine + Glycine <=> ADP + Orthophosphate + 5'-Phosphoribosylglycinamide (R04144, EC 6.3.4.13). Catalysed by phosphoribosylamine---glycine ligase: purD (Cj1250).
(3) 5'-Phosphoribosylglycinamide => 5'-Phosphoribosyl-N-formylglycinamide. 10-Formyltetrahydrofolate + 5'-Phosphoribosylglycinamide <=> Tetrahydrofolate + 5'-Phosphoribosyl-N-formylglycinamide (R04325, EC 2.1.2.2). Catalysed by phosphoribosylglycinamide formyltransferase 1: purN (Cj0187c).
(4) 5'-Phosphoribosyl-N-formylglycinamide => 2-(Formamido)-N1-(5'-phosphoribosyl)acetamidine. ATP + 5'-Phosphoribosyl-N-formylglycinamide + L-Glutamine + H2O <=> ADP + Orthophosphate + 2-(Formamido)-N1-(5'-phosphoribosyl)acetamidine + L-Glutamate (R04463, EC 6.3.5.3). Catalysed by phosphoribosylformylglycinamidine synthase subunit PurS: purS (Cj0513); phosphoribosylformylglycinamidine synthase subunit PurQ / glutaminase: purQ (Cj0514); phosphoribosylformylglycinamidine synthase subunit PurL: purL (Cj0955c).
(5) 2-(Formamido)-N1-(5'-phosphoribosyl)acetamidine => Aminoimidazole ribotide. ATP + 2-(Formamido)-N1-(5'-phosphoribosyl)acetamidine <=> ADP + Orthophosphate + Aminoimidazole ribotide (R04208, EC 6.3.3.1). Catalysed by phosphoribosylformylglycinamidine cyclo-ligase: purM (Cj1529c).
(6) Aminoimidazole ribotide => 5-Carboxyamino-1-(5-phospho-D-ribosyl)imidazole. Reaction R07404. No gene is listed for this step.
(7) 5-Carboxyamino-1-(5-phospho-D-ribosyl)imidazole <=> 1-(5-Phospho-D-ribosyl)-5-amino-4-imidazolecarboxylate (R07405, EC 5.4.99.18). Catalysed by 5-(carboxyamino)imidazole ribonucleotide mutase: purE (Cj0702).
(8) 1-(5-Phospho-D-ribosyl)-5-amino-4-imidazolecarboxylate <=> 1-(5'-Phosphoribosyl)-5-amino-4-(N-succinocarboxamide)-imidazole. ATP + 1-(5-Phospho-D-ribosyl)-5-amino-4-imidazolecarboxylate + L-Aspartate <=> ADP + Orthophosphate + 1-(5'-Phosphoribosyl)-5-amino-4-(N-succinocarboxamide)-imidazole (R04591, EC 6.3.2.6). Catalysed by phosphoribosylaminoimidazole-succinocarboxamide synthase: purC (Cj0512).
(9) 1-(5'-Phosphoribosyl)-5-amino-4-(N-succinocarboxamide)-imidazole <=> 1-(5'-Phosphoribosyl)-5-amino-4-imidazolecarboxamide. 1-(5'-Phosphoribosyl)-5-amino-4-(N-succinocarboxamide)-imidazole <=> Fumarate + 1-(5'-Phosphoribosyl)-5-amino-4-imidazolecarboxamide (R04559, EC 4.3.2.2). Catalysed by adenylosuccinate lyase: purB.
(10) 1-(5'-Phosphoribosyl)-5-amino-4-imidazolecarboxamide => 1-(5'-Phosphoribosyl)-5-formamido-4-imidazolecarboxamide. 10-Formyltetrahydrofolate + 1-(5'-Phosphoribosyl)-5-amino-4-imidazolecarboxamide <=> Tetrahydrofolate + 1-(5'-Phosphoribosyl)-5-formamido-4-imidazolecarboxamide (R04560, EC 2.1.2.3). Catalysed by phosphoribosylaminoimidazolecarboxamide formyltransferase / IMP cyclohydrolase: purH (Cj0953c).
(11) 1-(5'-Phosphoribosyl)-5-formamido-4-imidazolecarboxamide <=> IMP. IMP + H2O <=> 1-(5'-Phosphoribosyl)-5-formamido-4-imidazolecarboxamide (R01127, EC 3.5.4.10). Catalysed by phosphoribosylaminoimidazolecarboxamide formyltransferase / IMP cyclohydrolase: purH.

Adenine ribonucleotide degradation, AMP => Urate (module M00958, partly present)
(1) AMP => IMP. Reaction R00181. No gene is listed for this step.
(2) IMP => Inosine. IMP + H2O <=> Inosine + Orthophosphate (R01126, EC 3.1.3.5). Catalysed by 5'/3'-nucleotidase: surE (Cj0293).
(3) From the substrate of step 1: AMP => Adenosine. AMP + H2O <=> Adenosine + Orthophosphate (R00183, EC 3.1.3.5). Catalysed by 5'/3'-nucleotidase: surE.
(4) Adenosine => Inosine. Adenosine + H2O <=> Inosine + Ammonia (R01560, EC 3.5.4.4). Catalysed by purine-nucleoside/S-methyl-5'-thioadenosine phosphorylase / adenosine deaminase: Cj1217c.
(5) Inosine <=> Hypoxanthine. Inosine + Orthophosphate <=> Hypoxanthine + alpha-D-Ribose 1-phosphate (R01863, EC 2.4.2.1). Catalysed by purine-nucleoside/S-methyl-5'-thioadenosine phosphorylase / adenosine deaminase: Cj1217c.
(6) Hypoxanthine => Xanthine. Reaction R01768 or R01769. No gene is listed for this step.
(7) Xanthine => Urate. Reaction R02103 or R02107. No gene is listed for this step.

Guanine ribonucleotide degradation, GMP => Urate (module M00959, partly present)
(1) GMP => Guanosine. GMP + H2O <=> Guanosine + Orthophosphate (R01227, EC 3.1.3.5). Catalysed by 5'/3'-nucleotidase: surE.
(2) Guanosine <=> Guanine. Guanosine + Orthophosphate <=> Guanine + alpha-D-Ribose 1-phosphate (R02147, EC 2.4.2.1). Catalysed by purine-nucleoside/S-methyl-5'-thioadenosine phosphorylase / adenosine deaminase: Cj1217c.
(3) Guanine => Xanthine. Reaction R01676. No gene is listed for this step.
(4) Xanthine => Urate. Reaction R02103 or R02107. No gene is listed for this step.

Further reactions
* 5-Hydroxyisourate => 5-Hydroxy-2-oxo-4-ureido-2,5-dihydro-1H-imidazole-5-carboxylate. 5-Hydroxyisourate + H2O <=> 5-Hydroxy-2-oxo-4-ureido-2,5-dihydro-1H-imidazole-5-carboxylate (R06601, EC 3.5.2.17). Catalysed by 5-hydroxyisourate hydrolase: Cj0715.
* D-Ribose 5-phosphate => 5-Phospho-alpha-D-ribose 1-diphosphate. ATP + D-Ribose 5-phosphate <=> AMP + 5-Phospho-alpha-D-ribose 1-diphosphate (R01049, EC 2.7.6.1). Catalysed by ribose-phosphate pyrophosphokinase: prsA (Cj0918c).
* 1-(5'-Phosphoribosyl)-5-amino-4-imidazolecarboxamide <=> 5-Amino-4-imidazolecarboxyamide. 1-(5'-Phosphoribosyl)-5-amino-4-imidazolecarboxamide + Diphosphate <=> 5-Amino-4-imidazolecarboxyamide + 5-Phospho-alpha-D-ribose 1-diphosphate (R04378, EC 2.4.2.7). Catalysed by adenine phosphoribosyltransferase: apt (Cj0927).
* dAMP <=> dADP. ATP + dAMP <=> ADP + dADP (R01547, EC 2.7.4.3). Catalysed by adenylate kinase: adk.
* dAMP <=> Deoxyadenosine. dAMP + H2O <=> Deoxyadenosine + Orthophosphate (R02088, EC 3.1.3.5). Catalysed by 5'/3'-nucleotidase: surE.
* AMP <=> Adenine. AMP + Diphosphate <=> Adenine + 5-Phospho-alpha-D-ribose 1-diphosphate (R00190, EC 2.4.2.7). Catalysed by adenine phosphoribosyltransferase: apt.
* Adenosine <=> Adenine. Adenosine + Orthophosphate <=> Adenine + alpha-D-Ribose 1-phosphate (R01561, EC 2.4.2.1). Catalysed by purine-nucleoside/S-methyl-5'-thioadenosine phosphorylase / adenosine deaminase: Cj1217c.
* Xanthine => Xanthosine 5'-phosphate. Xanthosine 5'-phosphate + Diphosphate <=> Xanthine + 5-Phospho-alpha-D-ribose 1-diphosphate (R02142, EC 2.4.2.22). Catalysed by xanthine phosphoribosyltransferase: Cj1370.
* Xanthosine 5'-phosphate => Xanthosine. Xanthosine 5'-phosphate + H2O <=> Xanthosine + Orthophosphate (R02719, EC 3.1.3.5). Catalysed by 5'/3'-nucleotidase: surE.
* ADP => P1,P4-Bis(5'-adenosyl)tetraphosphate. ADP + ATP <=> Orthophosphate + P1,P4-Bis(5'-adenosyl)tetraphosphate (R00126, EC 2.7.7.53). Catalysed by ATP adenylyltransferase: Cj0499.
* 3',5'-Cyclic AMP => AMP. 3',5'-Cyclic AMP + H2O <=> AMP (R00191, EC 3.1.4.17). Catalysed by 3',5'-cyclic-nucleotide phosphodiesterase: Cj0881c.
* Guanine => GMP. GMP + Diphosphate <=> Guanine + 5-Phospho-alpha-D-ribose 1-diphosphate (R01229, EC 2.4.2.22). Catalysed by xanthine phosphoribosyltransferase: Cj1370.
* dGTP => dGMP. dGTP + H2O <=> dGMP + Diphosphate (R01855, EC 3.6.1.-). Catalysed by XTP/dITP diphosphohydrolase: Cj1374c.
* dGMP <=> Deoxyguanosine. dGMP + H2O <=> Deoxyguanosine + Orthophosphate (R01968, EC 3.1.3.5). Catalysed by 5'/3'-nucleotidase: surE.
* dGMP <=> dGDP. ATP + dGMP <=> ADP + dGDP (R02090, EC 2.7.4.8). Catalysed by guanylate kinase: gmk.
* N6-Succino-2-amino-2'-deoxyadenylate => dZMP. N6-Succino-2-amino-2'-deoxyadenylate <=> dZMP + Fumarate (R12851, EC 4.3.2.2). Catalysed by adenylosuccinate lyase: purB.
* dZMP => dZDP. dZMP + ATP <=> dZDP + ADP (R12852, EC 2.7.4.8). Catalysed by guanylate kinase: gmk.
* dZDP => dZTP. dZDP + ATP <=> dZTP + ADP (R12853, EC 2.7.4.6). Catalysed by nucleoside-diphosphate kinase: ndk.
* GTP => Guanosine 3'-diphosphate 5'-triphosphate. ATP + GTP <=> AMP + Guanosine 3'-diphosphate 5'-triphosphate (R00429, EC 2.7.6.5). Catalysed by GTP diphosphokinase / guanosine-3',5'-bis(diphosphate) 3'-diphosphatase: spoT (Cj1272c).
* Guanosine 3',5'-bis(diphosphate) <=> GDP. Guanosine 3',5'-bis(diphosphate) + H2O <=> GDP + Diphosphate (R00336, EC 3.1.7.2). Catalysed by GTP diphosphokinase / guanosine-3',5'-bis(diphosphate) 3'-diphosphatase: spoT.
* 3',5'-Cyclic GMP => GMP. 3',5'-Cyclic GMP + H2O <=> GMP (R01234, EC 3.1.4.17). Catalysed by 3',5'-cyclic-nucleotide phosphodiesterase: Cj0881c.
* IDP <=> ITP. ATP + IDP <=> ADP + ITP (R00722, EC 2.7.4.6). Catalysed by nucleoside-diphosphate kinase: ndk.
* ITP => IMP. ITP + H2O <=> IMP + Diphosphate (R00720, EC 3.6.1.66). Catalysed by XTP/dITP diphosphohydrolase: Cj1374c.
* alpha-D-Ribose 1-phosphate <=> D-Ribose 5-phosphate (R01057, EC 5.4.2.2). Catalysed by phosphomannomutase / phosphoglucomutase: Cj1407c.
* XTP => Xanthosine 5'-phosphate. XTP + H2O <=> Xanthosine 5'-phosphate + Diphosphate (R02720, EC 3.6.1.66). Catalysed by XTP/dITP diphosphohydrolase: Cj1374c.
* dIDP <=> dITP. ATP + dIDP <=> ADP + dITP (R03530, EC 2.7.4.6). Catalysed by nucleoside-diphosphate kinase: ndk.
* dITP => 2'-Deoxyinosine 5'-phosphate. dITP + H2O <=> 2'-Deoxyinosine 5'-phosphate + Diphosphate (R03531, EC 3.6.1.66). Catalysed by XTP/dITP diphosphohydrolase: Cj1374c.
* 3'-AMP => Adenosine. 3'-AMP + H2O <=> Adenosine + Orthophosphate (R01562, EC 3.1.3.6). Catalysed by 5'/3'-nucleotidase: surE.
* Guanosine 3'-phosphate => Guanosine. Guanosine 3'-phosphate + H2O <=> Guanosine + Orthophosphate (R02148, EC 3.1.3.6). Catalysed by 5'/3'-nucleotidase: surE.
* Sulfate => Adenylyl sulfate. ATP + Sulfate <=> Diphosphate + Adenylyl sulfate (R00529, EC 2.7.7.4). Catalysed by sulfate adenylyltransferase: Cj1609.
* Adenylyl sulfate => P1,P4-Bis(5'-adenosyl)tetraphosphate. Adenylyl sulfate + ATP <=> Sulfate + P1,P4-Bis(5'-adenosyl)tetraphosphate (R01618, EC 2.7.7.53). Catalysed by ATP adenylyltransferase: Cj0499.

Modules complete in this genome
* Adenine ribonucleotide biosynthesis, IMP => ADP,ATP (M00049)
* Guanine ribonucleotide biosynthesis, IMP => GDP,GTP (M00050)
* Deoxyribonucleotide biosynthesis, ADP/GDP/CDP/UDP => dATP/dGTP/dCTP/dUTP (M00053)
* PRPP biosynthesis, ribose-5P => PRPP (M00005)
